Pathway: Starch and sucrose metabolism - Enterobacter cancerogenus
KEGG pathway ecan00500
Organism: Enterobacter cancerogenus (Prokaryotes > Bacteria > Enterobacteria > Enterobacter)
Genes are placed on KEGG's reference pathway by orthology. The organism may not use every step.
Class: Metabolism > Carbohydrate metabolism

Trehalose biosynthesis, D-glucose-1P => trehalose (module M00565, complete in this genome):
(1) D-Glucose 1-phosphate => ADP-glucose. ATP + D-Glucose 1-phosphate <=> Diphosphate + ADP-glucose (R00948, EC 2.7.7.27). Catalysed by glucose-1-phosphate adenylyltransferase: glgC (CWI88_21120).
(2) ADP-glucose => Amylose. ADP-glucose + Amylose <=> ADP + Amylose (R02421, EC 2.4.1.21). Catalysed by starch synthase: CWI88_21115.
(3) Amylose <=> Starch (R02110, EC 2.4.1.18). Catalysed by 1,4-alpha-glucan branching enzyme: CWI88_21130.
(4) Starch => Maltodextrin. Starch + n H2O <=> (n+1) Maltodextrin (R11261, EC 3.2.1.68). Catalysed by isoamylase: glgX (CWI88_11505).
(5) Maltodextrin <=> 1-alpha-D-[(1->4)-alpha-D-Glucosyl](n-1)-alpha-D-glucopyranoside (R01824, EC 5.4.99.15). Catalysed by (1->4)-alpha-D-glucan 1-alpha-D-glucosylmutase: treY (CWI88_11500).
(6) 1-alpha-D-[(1->4)-alpha-D-Glucosyl](n-1)-alpha-D-glucopyranoside => alpha,alpha-Trehalose. 1-alpha-D-[(1->4)-alpha-D-Glucosyl](n-1)-alpha-D-glucopyranoside + H2O <=> alpha,alpha-Trehalose + Maltodextrin (R11256, EC 3.2.1.141). Catalysed by maltooligosyltrehalose trehalohydrolase: treZ (CWI88_11495).

Glycogen degradation, glycogen => glucose-6P (module M00855, complete in this genome):
(1) Starch => D-Glucose 1-phosphate. Starch + Orthophosphate <=> Amylose + D-Glucose 1-phosphate (R02111, EC 2.4.1.1). Catalysed by glycogen phosphorylase: CWI88_21080, CWI88_21110; 4-alpha-glucanotransferase: CWI88_21075; glycogen debranching enzyme: CWI88_21125.
(2) D-Glucose 1-phosphate <=> D-Glucose 6-phosphate (R08639, EC 5.4.2.2). Catalysed by phosphoglucomutase: CWI88_15955.

Further reactions:
D-Glucose 1-phosphate => UDP-glucose. UTP + D-Glucose 1-phosphate <=> Diphosphate + UDP-glucose (R00289, EC 2.7.7.9). Catalysed by UTP--glucose-1-phosphate uridylyltransferase: CWI88_07840, galU (CWI88_09745).
D-Glucose => D-Glucose 6-phosphate. ATP + D-Glucose <=> ADP + D-Glucose 6-phosphate (R00299, EC 2.7.1.2). Catalysed by glucokinase: CWI88_06430.
alpha,alpha-Trehalose => D-Glucose. alpha,alpha-Trehalose + H2O <=> 2 D-Glucose (R00010, EC 3.2.1.28). Catalysed by alpha,alpha-trehalase: treA (CWI88_09475), treF (CWI88_21465).
beta-D-Glucose 1-phosphate <=> D-Glucose 6-phosphate (R11310, EC 5.4.2.6). Catalysed by beta-phosphoglucomutase: pgmB (CWI88_10660).
D-Glucose 6-phosphate <=> D-Fructose 6-phosphate (R00771, EC 5.3.1.9). Catalysed by glucose-6-phosphate isomerase: CWI88_01360; glucose-6-phosphate isomerase, archaeal: CWI88_05385, CWI88_18800, CWI88_18805.
UDP-glucose + D-Glucose 6-phosphate => alpha,alpha'-Trehalose 6-phosphate. UDP-glucose + alpha-D-Glucose 6-phosphate <=> UDP + alpha,alpha'-Trehalose 6-phosphate (R02737, EC 2.4.1.15). Catalysed by trehalose 6-phosphate synthase: CWI88_08890.
alpha,alpha'-Trehalose 6-phosphate => D-Glucose + D-Glucose 6-phosphate. H2O + alpha,alpha'-Trehalose 6-phosphate <=> D-Glucose + D-Glucose 6-phosphate (R00837, EC 3.2.1.122, 3.2.1.93). Catalysed by trehalose-6-phosphate hydrolase: treC (CWI88_19705), CWI88_21730; maltose-6'-phosphate glucosidase: CWI88_05905.
alpha,alpha'-Trehalose 6-phosphate => alpha,alpha-Trehalose. alpha,alpha'-Trehalose 6-phosphate + H2O <=> alpha,alpha-Trehalose + Orthophosphate (R02778, EC 3.1.3.12). Catalysed by trehalose 6-phosphate phosphatase: CWI88_08885.
alpha,alpha-Trehalose => alpha,alpha'-Trehalose 6-phosphate. alpha,alpha-Trehalose + Protein N(pi)-phospho-L-histidine <=> alpha,alpha'-Trehalose 6-phosphate + Protein histidine (R02780, EC 2.7.1.201). Catalysed by sugar PTS system EIIA component: CWI88_06285; trehalose PTS system EIIBC or EIIBCA component: CWI88_19700.
Cellobiose => D-Glucose. Cellobiose + H2O <=> 2 D-Glucose (R00306, EC 3.2.1.21). Catalysed by beta-glucosidase: CWI88_07455.
Cellobiose => 6-Phospho-beta-D-glucosyl-(1,4)-D-glucose. Protein N(pi)-phospho-L-histidine + Cellobiose <=> Protein histidine + 6-Phospho-beta-D-glucosyl-(1,4)-D-glucose (R11172, EC 2.7.1.205). Catalysed by cellobiose PTS system EIIA component: CWI88_00220, CWI88_01190; cellobiose PTS system EIIB component: CWI88_00235, CWI88_01195, CWI88_13360; cellobiose PTS system EIIC component: CWI88_00230, CWI88_04295, celB (CWI88_06095), CWI88_13355, CWI88_15275, CWI88_17390, CWI88_19165.
6-Phospho-beta-D-glucosyl-(1,4)-D-glucose => D-Glucose 6-phosphate + D-Glucose. 6-Phospho-beta-D-glucosyl-(1,4)-D-glucose + H2O <=> D-Glucose + D-Glucose 6-phosphate (R00839, EC 3.2.1.86). Catalysed by 6-phospho-beta-glucosidase: CWI88_13345, CWI88_17395; 6-phospho-beta-glucosidase: CWI88_00225, CWI88_04080, CWI88_04300, CWI88_04840, CWI88_06065, CWI88_07415, CWI88_15280.
Cellodextrin => Cellobiose + D-Glucose. Cellodextrin + (n-2) H2O <=> (n-2) D-Glucose + Cellobiose (R02887, EC 3.2.1.21). Catalysed by beta-glucosidase: CWI88_07455.
Starch <=> Dextrin + Maltose (R02112, EC 3.2.1.1). Catalysed by alpha-amylase: CWI88_00925, CWI88_08395.
Maltose => D-Glucose. Maltose + H2O <=> 2 D-Glucose (R00028, EC 3.2.1.20). Catalysed by alpha-glucosidase: CWI88_15255, CWI88_17520.
Maltose => Maltose 6'-phosphate. Protein N(pi)-phospho-L-histidine + Maltose <=> Protein histidine + Maltose 6'-phosphate (R04111, EC 2.7.1.208). Catalysed by sugar PTS system EIIA component: CWI88_06285; maltose/glucose PTS system EIICB component: CWI88_02745, CWI88_05910, CWI88_12670.
Maltose 6'-phosphate => D-Glucose + D-Glucose 6-phosphate. H2O + Maltose 6'-phosphate <=> D-Glucose + D-Glucose 6-phosphate (R00838, EC 3.2.1.122). Catalysed by maltose-6'-phosphate glucosidase: CWI88_05905.
Maltose => D-Glucose + Amylose. Amylose + n D-Glucose <=> n Maltose (R05196, EC 2.4.1.25). Catalysed by 4-alpha-glucanotransferase: CWI88_21075.
Maltodextrin => Maltose. Maltodextrin + H2O <=> Maltose (R11262, EC 3.2.1.1). Catalysed by alpha-amylase: CWI88_00925, CWI88_08395.
Sucrose => D-Glucose + D-Fructose. Sucrose + H2O <=> D-Fructose + D-Glucose (R00801, EC 3.2.1.20). Catalysed by alpha-glucosidase: CWI88_15255, CWI88_17520.
D-Fructose => D-Fructose 6-phosphate. ATP + D-Fructose <=> ADP + D-Fructose 6-phosphate (R00760, EC 2.7.1.4). Catalysed by fructokinase: CWI88_17555.
Sucrose => Sucrose 6-phosphate. Sucrose + Protein N(pi)-phospho-L-histidine <=> Sucrose 6-phosphate + Protein histidine (R00811, EC 2.7.1.211). Catalysed by sucrose PTS system EIIBCA or EIIBC component: CWI88_05745.
UDP-glucose => Cellulose. UDP-glucose + Cellulose <=> UDP + Cellulose (R02889, EC 2.4.1.12). Catalysed by cellulose synthase (UDP-forming): bcsA (CWI88_21560).
beta-D-Glucoside => D-Glucose. beta-D-Glucoside + H2O <=> D-Glucose + ROH (R03527, EC 3.2.1.21). Catalysed by beta-glucosidase: CWI88_07455.

Compounds on the reference map, across all species:
UDP-glucose; D-Glucose; D-Fructose 6-phosphate; Sucrose; D-Glucose 6-phosphate; D-Fructose; D-Glucose 1-phosphate; Cellobiose; Maltose; Isomaltose; Starch; Dextran; GDP-glucose; ADP-glucose; CDP-glucose; beta-D-Glucose 1-phosphate; alpha,alpha'-Trehalose 6-phosphate; Amylose; Dextrin; Cellulose; beta-D-Glucoside; 1,3-beta-D-Glucan; Cyclomaltodextrin; alpha,alpha-Trehalose; alpha-D-Glucose 1,6-bisphosphate; Levanbiose; Cellodextrin; Maltodextrin; Sucrose 6'-phosphate; Maltose 6'-phosphate; (2,1-beta-D-Fructosyl)n; 6-Phospho-beta-D-glucosyl-(1,4)-D-glucose; 3-Ketosucrose; Levan; 1-alpha-D-[(1->4)-alpha-D-Glucosyl](n-1)-alpha-D-glucopyranoside; Sucrose 6-phosphate; alpha-Maltose 1-phosphate

Modules complete in this genome:
Trehalose biosynthesis, D-glucose-1P => trehalose (M00565)
Glycogen degradation, glycogen => glucose-6P (M00855)
Glycogen biosynthesis, glucose-1P => glycogen/starch (M00854)

Related pathways:
Glycolysis / Gluconeogenesis; Amino sugar and nucleotide sugar metabolism
